L-phenylalanine degradation in Pseudidiomarina indica

Class: Amino-acid degradation. Proteins placed by automatic annotation (unreviewed entries).

Sub-pathway: acetoacetate and fumarate from L-phenylalanine
Step 1 of 6: phenylalanine 4-monooxygenase (EC 1.14.16.1). Genes: SAMN02927930_00239 (A0A1G6AAI6)
  (6R)-L-erythro-5,6,7,8-tetrahydrobiopterin + L-phenylalanine + O2 = (4aS,6R)-4a-hydroxy-L-erythro-5,6,7,8-tetrahydrobiopterin + L-tyrosine [RHEA:20273]
